# Leishmaniasis - Mustela putorius furo (domestic ferret)
KEGG pathway mpuf05140
Organism: Mustela putorius furo (domestic ferret) (Eukaryotes > Animals > Mammals > Carnivora)
The steps and any description are KEGG's general ones. This genome's genes are matched to them by orthology.
Class: Human Diseases > Infectious disease: parasitic

[Interactions and regulation (reference wiring, genes placed by orthology)]
- TLR4/TLR2 activates MYD88.
- TLR4/TLR2 indirectly activates NOS2.
- MYD88 activates IRAK1/IRAK4.
- IRAK1/IRAK4 activates TRAF6.
- TRAF6 activates the complex of TAB1/TAB2 + MAP3K7.
- The complex of TAB1/TAB2 + MAP3K7 indirectly phosphorylates NFKBIB/NFKBIA.
- NFKBIB/NFKBIA dissociates from NFKB1/RELA.
- NFKB1/RELA induces expression of IL1A, IL1B, IL12A/IL12B and TNF.
- NOS2 activates Nitric oxide.
- IL4 indirectly inhibits NOS2.
- IL10 indirectly inhibits NOS2.
- C3 binds CR1.
- CR1 indirectly activates PTGS2.
- PTGS2 activates Prostaglandin E2.
- C3 binds ITGAM/ITGB2.
- ITGAM/ITGB2 indirectly activates PTGS2.
- TGFB1/TGFB2/TGFB3 indirectly inhibits NOS2.
- FCGR1A/101680253 [FCGR3] indirectly activates MAPK14 group (MAPK14, MAPK13, MAPK12, MAPK11) and PTGS2.
- MAPK14 group induces expression of NOS2 and IL12A/IL12B.
- EEF1A1/EEF1A2 activates PTPN6.
- PTPN6 inhibits MAPK1/MAPK3 and JAK1/JAK2 by dephosphorylation.
- MAPK1/MAPK3 activates ELK1 and JUN by phosphorylation.
- ELK1 induces expression of FOS.
- JAK1/JAK2 activates STAT1 by phosphorylation.
- STAT1 induces expression of NOS2, IL12A/IL12B and 101670362 [MHC2] group (101670362 [MHC2], 101671551 [MHC2], 101673877 [MHC2], 101674777 [MHC2], 101675687 [MHC2], 101677272 [MHC2], 101678035 [MHC2], 101678178 [MHC2], 101682907 [MHC2], 101683191 [MHC2], 101683501 [MHC2], 101684722 [MHC2], 101690706 [MHC2], 101691795 [MHC2], 101692125 [MHC2], 106003441 [MHC2]).
- N-Acylsphingosine inhibits PRKCB.
- N-Acylsphingosine indirectly inhibits MAPK1/MAPK3.
- PRKCB activates the complex of NCF2 + NCF4 + NCF1.
- PRKCB activates MAPK1/MAPK3 by phosphorylation.
- The complex of NCF2 + NCF4 + NCF1 dissociates from the complex of CYBB + 101672987 [CYBA].
- IFNG binds the complex of IFNGR1 + IFNGR2.
- The complex of IFNGR1 + IFNGR2 binds JAK1/JAK2.
- The complex of IFNGR1 + IFNGR2 indirectly induces expression of MARCKSL1.

[Genes]
- NFKB1 (101680542): nuclear factor NF-kappa-B p105 subunit isoform X1 [K02580]
- NFKBIB (101679960): NF-kappa-B inhibitor beta isoform X1 [K02581]
- TNF (101687148): tumor necrosis factor isoform X1 [K03156]
- TRAF6 (101691506): TNF receptor-associated factor 6 [K03175; EC 2.3.2.27]
- EEF1A1 (101672541): elongation factor 1-alpha [K03231]
- EEF1A1 (101674302): elongation factor 1-alpha [K03231]
- EEF1A2 (101690867): elongation factor 1-alpha [K03231]
- C3 (101670415): complement component 3 [K03990]
- CR1 (101670537): complement component (3b/4b) receptor 1 [K04011]
- MAPK1 (101671073): mitogen-activated protein kinase 1 [K04371; EC 2.7.11.24]
- MAPK3 (101679748): mitogen-activated protein kinase 3 [K04371; EC 2.7.11.24]
- ELK1 (101688760): ETS domain-containing protein Elk-1 [K04375]
- FOS (101685236): proto-oncogene c-Fos [K04379]
- IL1A (101691850): interleukin-1 alpha [K04383]
- TAB1 (101678308): TGF-beta-activated kinase 1 and MAP3K7-binding protein 1 [K04403]
- TAB2 (101690549): TGF-beta-activated kinase 1 and MAP3K7-binding protein 2 isoform X2 [K04404]
- MAP3K7 (101682439): mitogen-activated protein kinase kinase kinase 7 isoform X1 [K04427; EC 2.7.11.25]
- MAPK14 (101684009): mitogen-activated protein kinase 14 isoform X1 [K04441; EC 2.7.11.24]
- MAPK13 (101684873): mitogen-activated protein kinase 13 isoform X1 [K04441; EC 2.7.11.24]
- MAPK12 (101686271): mitogen-activated protein kinase 12 [K04441; EC 2.7.11.24]
- MAPK11 (101692143): mitogen-activated protein kinase 11 isoform X1 [K04441; EC 2.7.11.24]
- JAK2 (101671881): tyrosine-protein kinase JAK2 [K04447; EC 2.7.10.2]
- JUN (101680348): transcription factor AP-1 [K04448]
- IL1B (101688006): interleukin-1 beta [K04519]
- IFNG (101693741): interferon gamma [K04687]
- MYD88 (101685422): myeloid differentiation primary response protein MyD88 isoform X1 [K04729]
- IRAK1 (101673776): interleukin-1 receptor-associated kinase 1 isoform X1 [K04730; EC 2.7.11.1]
- IRAK4 (101670774): interleukin-1 receptor-associated kinase 4 [K04733; EC 2.7.11.1]
- NFKBIA (101693829): NF-kappa-B inhibitor alpha [K04734]
- RELA (101680239): transcription factor p65 [K04735]
- IFNGR1 (101690491): interferon gamma receptor 1 [K05132]
- IFNGR2 (101673958): interferon gamma receptor 2 isoform X1 [K05133]
- IL12A (101689314): interleukin-12 subunit alpha [K05406]
- IL12B (101676232): interleukin-12 subunit beta [K05425]
- IL4 (101686417): interleukin-4 [K05430]
- IL10 (101672145): interleukin-10 [K05443]
- PTPN6 (101677714): tyrosine-protein phosphatase non-receptor type 6 isoform X1 [K05697; EC 3.1.3.48]
- ITGB1 (101685180): integrin beta-1 isoform X1 [K05719]
- ITGAM (101674995): integrin alpha-M [K06461]
- 101680253: low affinity immunoglobulin gamma Fc receptor III [K06463]
- ITGB2 (101690974): integrin beta-2 [K06464]
- ITGA4 (101681396): integrin alpha-4 [K06483]
- FCGR1A (101672891): high affinity immunoglobulin gamma Fc receptor I [K06498]
- 101670362: MHC class II antigen [K06752]
- 101671551: MHC class II antigen [K06752]
- 101673877: MHC class II antigen [K06752]
- 101674777: MHC class II antigen [K06752]
- 101675687: MHC class II antigen [K06752]
- 101677272: MHC class II antigen [K06752]
- 101678035: MHC class II antigen [K06752]
- 101678178: MHC class II antigen [K06752]
- 101682907: MHC class II antigen [K06752]
- 101683191: MHC class II antigen [K06752]
- 101683501: MHC class II antigen [K06752]
- 101684722: MHC class II antigen [K06752]
- 101690706: MHC class II antigen [K06752]
- 101691795: MHC class II antigen [K06752]
- 101692125: MHC class II antigen [K06752]
- 106003441: MHC class II antigen [K06752]
- 101672987: cytochrome b-245, alpha polypeptide [K08009]
- NCF2 (101686243): neutrophil cytosol factor 2 [K08010]
- NCF1 (101688498): neutrophil cytosol factor 1 [K08011]
- NCF4 (101670482): neutrophil cytosol factor 4 [K08012]
- TLR2 (101681595): toll-like receptor 2 [K10159]
- TLR4 (101690347): toll-like receptor 4 isoform X1 [K10160]
- JAK1 (101683109): tyrosine-protein kinase JAK1 [K11217; EC 2.7.10.2]
- STAT1 (101686596): signal transducer and activator of transcription 1-alpha/beta [K11220]
- PTGS2 (101688096): prostaglandin G/H synthase 2 [K11987; EC 1.14.99.1]
- NOS2 (101694448): nitric oxide synthase, inducible isoform X1 [K13241; EC 1.14.13.39]
- TGFB1 (101670127): transforming growth factor beta-1 isoform X1 [K13375]
- TGFB2 (101677182): transforming growth factor beta-2 isoform X1 [K13376]
- TGFB3 (101678400): transforming growth factor beta-3 [K13377]
- MARCKSL1 (101681656): MARCKS-related protein [K13536]
- PRKCB (101680372): protein kinase C beta type isoform X1 [K19662; EC 2.7.11.13]
- CYBB (101677761): NADPH oxidase 2 [K21421; EC 1.-.-.-]
